Ubiquinone biosynthesis in Rotaria sordida

Class: Cofactor biosynthesis. Proteins placed by automatic annotation (unreviewed entries).

Member: 3-demethylubiquinol 3-O-methyltransferase (EC 2.1.1.64); polyprenyldihydroxybenzoate methyltransferase (EC 2.1.1.114). Genes: JXQ802_LOCUS4279 (A0A813SKT7), JXQ802_LOCUS4098 (A0A819ALM3)
  a 3-demethylubiquinol + S-adenosyl-L-methionine = a ubiquinol + S-adenosyl-L-homocysteine + H(+) [RHEA:44380]
  a 3-demethylubiquinone + S-adenosyl-L-methionine = a ubiquinone + S-adenosyl-L-homocysteine [RHEA:81215]
  a 3,4-dihydroxy-5-(all-trans-polyprenyl)benzoate + S-adenosyl-L-methionine = a 4-hydroxy-3-methoxy-5-(all-trans-polyprenyl)benzoate + S-adenosyl-L-homocysteine + H(+) [RHEA:44452]
Member: 4-hydroxybenzoate polyprenyltransferase (EC 2.5.1.39). Genes: JXQ802_LOCUS33611 (A0A814SDR9), JXQ802_LOCUS33539 (A0A819G1R4)
  an all-trans-polyprenyl diphosphate + 4-hydroxybenzoate = a 4-hydroxy-3-(all-trans-polyprenyl)benzoate + diphosphate [RHEA:44504]
Member: 4-hydroxybenzoate polyprenyltransferase (EC 2.5.1.39). Genes: JXQ802_LOCUS39071 (A0A815RHC3)
  an all-trans-polyprenyl diphosphate + 4-hydroxybenzoate = a 4-hydroxy-3-(all-trans-polyprenyl)benzoate + diphosphate [RHEA:44504]
  all-trans-decaprenyl diphosphate + 4-hydroxybenzoate = 4-hydroxy-3-(all-trans-decaprenyl)benzoate + diphosphate [RHEA:44564]
  all-trans-nonaprenyl diphosphate + 4-hydroxybenzoate = 4-hydroxy-3-(all-trans-nonaprenyl)benzoate + diphosphate [RHEA:17709]
Member: 3-demethoxyubiquinol 3-hydroxylase (EC 1.14.99.60). Genes: JXQ802_LOCUS13239 (A0A819AF41)
  a 5-methoxy-2-methyl-3-(all-trans-polyprenyl)benzene-1,4-diol + AH2 + O2 = a 3-demethylubiquinol + A + H2O [RHEA:50908]
Member: 4-hydroxy-3-methoxy-5-polyprenylbenzoate decarboxylase (EC 4.1.1.130). Genes: JXQ802_LOCUS28673 (A0A814MX25)
  a 4-hydroxy-3-methoxy-5-(all-trans-polyprenyl)benzoate + H(+) = a 2-methoxy-6-(all-trans-polyprenyl)phenol + CO2 [RHEA:81179]
Member: 2-methoxy-6-polyprenylphenol 4-hydroxylase (EC 1.14.15.46); 4-hydroxy-3-polyprenylbenzoate 5-hydroxylase (EC 1.14.15.45). Genes: JXQ802_LOCUS23277 (A0A814UVP7), JXQ802_LOCUS23316 (A0A814V4E8)
  a 2-methoxy-6-(all-trans-polyprenyl)phenol + 2 reduced [2Fe-2S]-[ferredoxin] + O2 + 2 H(+) = a 2-methoxy-6-(all-trans-polyprenyl)benzene-1,4-diol + 2 oxidized [2Fe-2S]-[ferredoxin] + H2O [RHEA:81183]
  a 4-hydroxy-3-(all-trans-polyprenyl)benzoate + 2 reduced [2Fe-2S]-[ferredoxin] + O2 + 2 H(+) = a 3,4-dihydroxy-5-(all-trans-polyprenyl)benzoate + 2 oxidized [2Fe-2S]-[ferredoxin] + H2O [RHEA:81195]
Other members. Genes: JXQ802_LOCUS21486 (A0A814ELN7), JXQ802_LOCUS21758 (A0A814SQH1), JXQ802_LOCUS36656 (A0A814UM73), JXQ802_LOCUS36474 (A0A814UPM1)
